L-proline biosynthesis in Corynebacterium spheniscorum

Class: Amino-acid biosynthesis. Proteins placed by automatic annotation (unreviewed entries).

Sub-pathway: L-glutamate 5-semialdehyde from L-glutamate
Step 1 of 2: glutamate 5-kinase (EC 2.7.2.11). Genes: proB (SAMN05660282_00456, A0A1I2QQ47)
  L-glutamate + ATP = L-glutamyl 5-phosphate + ADP [RHEA:14877]
Step 2 of 2: glutamate-5-semialdehyde dehydrogenase (EC 1.2.1.41). Genes: proA (SAMN05660282_00458, A0A1I2QGW7)
  L-glutamate 5-semialdehyde + phosphate + NADP(+) = L-glutamyl 5-phosphate + NADPH + H(+) [RHEA:19541]

Sub-pathway: L-proline from L-glutamate 5-semialdehyde
Step 1 of 1: pyrroline-5-carboxylate reductase (EC 1.5.1.2). Genes: proC (SAMN05660282_01674, A0A1I2U228)
  L-proline + NADP(+) = (S)-1-pyrroline-5-carboxylate + NADPH + 2 H(+) [RHEA:14109]
  L-proline + NAD(+) = (S)-1-pyrroline-5-carboxylate + NADH + 2 H(+) [RHEA:14105]
